Pathway: Galactose metabolism - Microbacterium proteolyticum
KEGG pathway mprl00052
Organism: Microbacterium proteolyticum (Prokaryotes > Bacteria > Actinomycetota > Microbacterium)
The steps and any description are KEGG's general ones. This genome's genes are matched to them by orthology.
Only part of this genome's gene assignments is listed here.
Class: Metabolism > Carbohydrate metabolism

Galactose degradation, Leloir pathway, galactose => alpha-D-glucose-1P (module M00632, partly present):
1) D-Galactose => alpha-D-Galactose. Reaction R10619.
2) alpha-D-Galactose => alpha-D-Galactose 1-phosphate. ATP + alpha-D-Galactose <=> ADP + alpha-D-Galactose 1-phosphate (R01092, EC 2.7.1.6). Catalysed by galactokinase: galK (AB0870_15220).
3) alpha-D-Galactose 1-phosphate + UDP-glucose <=> UDP-alpha-D-galactose + D-Glucose 1-phosphate. Reaction R00955.
4) UDP-alpha-D-galactose <=> UDP-glucose. UDP-glucose <=> UDP-alpha-D-galactose (R00291, EC 5.1.3.2). Catalysed by UDP-glucose 4-epimerase: galE (AB0870_12600).

Further reactions:
- D-Galactose <=> D-Tagatose (R13545, EC 5.3.1.4). Catalysed by L-arabinose isomerase: araA (AB0870_14690).
- Sucrose => D-Glucose + D-Fructose. Sucrose + H2O <=> D-Fructose + D-Glucose (R00801, EC 3.2.1.20). Catalysed by alpha-glucosidase: AB0870_00795.
- D-Glucose 1-phosphate <=> alpha-D-Glucose 6-phosphate (R00959, EC 5.4.2.2). Catalysed by phosphoglucomutase: pgm (AB0870_15165).

Modules complete in this genome:
- UDP-Gal biosynthesis, Gal => UDP-Gal (M00554)
- UDP-Galf biosynthesis, UDP-Glc => UDP-Galf (M01004)
